AMP biosynthesis via salvage pathway in Gibbsiella quercinecans

Class: Purine metabolism. Proteins placed by automatic annotation (unreviewed entries).

Sub-pathway: AMP from ADP
Step 1 of 1: adenylate kinase (EC 2.7.4.3). Genes: adk (AWC35_06185, A0A250AYM3)
  AMP + ATP = 2 ADP [RHEA:12973]

Sub-pathway: AMP from adenine
Step 1 of 1: adenine phosphoribosyltransferase (EC 2.4.2.7). Genes: apt (AWC35_06210, A0A250B887)
  AMP + diphosphate = 5-phospho-alpha-D-ribose 1-diphosphate + adenine [RHEA:16609]
